Vesicle trafficking > post-Golgi trafficking > clathrin coated vesicle (CCV) machinery > TPLATE cargo co-adaptor complex > component EH
Eragrostis curvula, MapMan bin assignment (PLAZA 5.0)

Identifier: 22.3.1.7.7
Parent bin: Vesicle trafficking > post-Golgi trafficking > clathrin coated vesicle (CCV) machinery > TPLATE cargo co-adaptor complex

Genes assigned to this bin (2):
- EJB05_40884
- EJB05_42854
